Organism: Oceanibaculum pacificum. Proteins placed by automatic annotation (unreviewed entries).

Member: phosphatidylglycerol--prolipoprotein diacylglyceryl transferase (EC 2.5.1.145). Genes: lgt (AUP43_18115, A0A154WD63)
  L-cysteinyl-[prolipoprotein] + a 1,2-diacyl-sn-glycero-3-phospho-(1'-sn-glycerol) = an S-1,2-diacyl-sn-glyceryl-L-cysteinyl-[prolipoprotein] + sn-glycerol 1-phosphate + H(+) [RHEA:56712]

Pathway: lipoprotein biosynthesis (diacylglyceryl transfer) (protein modification) in Oceanibaculum pacificum.
